Pathway: Inositol phosphate metabolism - Plasmodium adleri
KEGG pathway plag00562
Organism: Plasmodium adleri (Eukaryotes > Protists > Alveolates > Apicomplexans)
Genes are placed on KEGG's reference pathway by orthology. The organism may not use every step.
Class: Metabolism > Carbohydrate metabolism

## Inositol phosphate metabolism, PI=> PIP2 => Ins(1,4,5)P3 => Ins(1,3,4,5)P4 (module M00130, partly present)
1. 1-Phosphatidyl-D-myo-inositol => 1-Phosphatidyl-1D-myo-inositol 4-phosphate. ATP + 1-Phosphatidyl-D-myo-inositol <=> ADP + 1-Phosphatidyl-1D-myo-inositol 4-phosphate (R03361, EC 2.7.1.67). Catalysed by phosphatidylinositol 4-kinase B: PADL01_0508600 (39740402).
2. 1-Phosphatidyl-1D-myo-inositol 4-phosphate => 1-Phosphatidyl-D-myo-inositol 4,5-bisphosphate. ATP + 1-Phosphatidyl-1D-myo-inositol 4-phosphate <=> ADP + 1-Phosphatidyl-D-myo-inositol 4,5-bisphosphate (R03469, EC 2.7.1.68). Catalysed by 1-phosphatidylinositol-4-phosphate 5-kinase: PADL01_0108200 (39739628).
3. 1-Phosphatidyl-D-myo-inositol 4,5-bisphosphate => D-myo-Inositol 1,4,5-trisphosphate. Reaction R03435. No gene is listed for this step.
4. D-myo-Inositol 1,4,5-trisphosphate => 1D-myo-Inositol 1,3,4,5-tetrakisphosphate. Reaction R03433. No gene is listed for this step.

## Further reactions
- Glycerone phosphate => D-Glyceraldehyde 3-phosphate. D-Glyceraldehyde 3-phosphate <=> Glycerone phosphate (R01015, EC 5.3.1.1). Catalysed by triosephosphate isomerase (TIM): PADL01_0317700 (39740035), PADL01_1439900 (39744337).
- myo-Inositol => 1-Phosphatidyl-D-myo-inositol. CDP-diacylglycerol + myo-Inositol <=> CMP + 1-Phosphatidyl-D-myo-inositol (R01802, EC 2.7.8.11). Catalysed by CDP-diacylglycerol--inositol 3-phosphatidyltransferase: PADL01_1314500 (39743392).
- 1-Phosphatidyl-D-myo-inositol => 1-Phosphatidyl-1D-myo-inositol 3-phosphate. ATP + 1-Phosphatidyl-D-myo-inositol <=> ADP + 1-Phosphatidyl-1D-myo-inositol 3-phosphate (R03362, EC 2.7.1.137). Catalysed by phosphatidylinositol 3-kinase: PADL01_0514300 (39740458).
- D-Glucose 6-phosphate <=> 1D-myo-Inositol 3-phosphate (R07324, EC 5.5.1.4). Catalysed by myo-inositol-1-phosphate synthase: PADL01_0510700 (39740422).
